MapMan bin: Vesicle trafficking > exocytic trafficking > exocytosis regulation
Species: Punica granatum
Database: MapMan bin assignment (PLAZA 5.0)
Identifier: 22.5.2
Parent bin: Vesicle trafficking > exocytic trafficking
Child terms with annotated genes: Vesicle trafficking > exocytic trafficking > exocytosis regulation > Exocyst-associated SCD complex (4); Vesicle trafficking > exocytic trafficking > exocytosis regulation > regulatory protein (SCAMP) (4); Vesicle trafficking > exocytic trafficking > exocytosis regulation > regulatory protein (NERD1) (1)

Vesicle trafficking > exocytic trafficking > exocytosis regulation > Exocyst-associated SCD complex (4):
- PGR119G0966
- PGR004G1853
- PGR119G0468
- PGR083G2820

Vesicle trafficking > exocytic trafficking > exocytosis regulation > regulatory protein (SCAMP) (4):
- PGR042G3844
- PGR042G0518
- PGR031G1201
- PGR042G1474

Vesicle trafficking > exocytic trafficking > exocytosis regulation > regulatory protein (NERD1) (1):
PGR102G2820
